A KEGG organism pathway
Organism: Candidatus Xiphinematobacter sp. Idaho Grape (Prokaryotes > Bacteria > Verrucomicrobiota > Xiphinematobacter)
Projected from a reference pathway through KEGG orthologs, so not all of it need apply to this organism.

## Reaction sequence 1
(1) beta-D-Glucose 6-phosphate => D-Glucono-1,5-lactone 6-phosphate. beta-D-Glucose 6-phosphate + NADP+ <=> D-Glucono-1,5-lactone 6-phosphate + NADPH + H+ (R02736, EC 1.1.1.363, 1.1.1.49). Catalysed by glucose-6-phosphate 1-dehydrogenase: zwf (AMD24_00692). Alternatively: beta-D-Glucose 6-phosphate + NAD+ <=> D-Glucono-1,5-lactone 6-phosphate + NADH + H+ (R10907, EC 1.1.1.363). Catalysed by glucose-6-phosphate 1-dehydrogenase: zwf.
(2) D-Glucono-1,5-lactone 6-phosphate => 6-Phospho-D-gluconate. D-Glucono-1,5-lactone 6-phosphate + H2O <=> 6-Phospho-D-gluconate (R02035, EC 3.1.1.31). Catalysed by 6-phosphogluconolactonase: pgl (AMD24_00455).
(3) 6-Phospho-D-gluconate => D-Ribulose 5-phosphate. 6-Phospho-D-gluconate + NADP+ <=> D-Ribulose 5-phosphate + CO2 + NADPH + H+ (R01528, EC 1.1.1.44). Catalysed by 6-phosphogluconate dehydrogenase: gndA (AMD24_00281). Alternatively: 6-Phospho-D-gluconate + NAD+ <=> D-Ribulose 5-phosphate + CO2 + NADH + H+ (R10221, EC 1.1.1.343). Catalysed by 6-phosphogluconate dehydrogenase: gndA.

## Reaction sequence 2 (genes listed for only part of it)
(1) beta-D-Glucose 6-phosphate => D-Glucono-1,5-lactone 6-phosphate. Reaction R02736 (zwf), as in step 1 of reaction sequence 1. Alternatively: Reaction R10907 (zwf), as in step 1 of reaction sequence 1.
(2) D-Glucono-1,5-lactone 6-phosphate => 6-Phospho-D-gluconate. Reaction R02035 (pgl), as in step 2 of reaction sequence 1.
(3) 6-Phospho-D-gluconate => D-Ribulose 5-phosphate. Reaction R01528 (gndA), as in step 3 of reaction sequence 1. Alternatively: Reaction R10221 (gndA), as in step 3 of reaction sequence 1.
(4) D-Ribulose 5-phosphate <=> D-Xylulose 5-phosphate (R01529, EC 5.1.3.1). Catalysed by ribulose-phosphate 3-epimerase: rpe (AMD24_00568).
(5) From the product of step 3: D-Ribulose 5-phosphate <=> D-Ribose 5-phosphate. D-Ribose 5-phosphate <=> D-Ribulose 5-phosphate (R01056, EC 5.3.1.6). Catalysed by ribose 5-phosphate isomerase B: rpiB (AMD24_00572).
(6) D-Ribose 5-phosphate + D-Xylulose 5-phosphate <=> Sedoheptulose 7-phosphate + D-Glyceraldehyde 3-phosphate. Sedoheptulose 7-phosphate + D-Glyceraldehyde 3-phosphate <=> D-Ribose 5-phosphate + D-Xylulose 5-phosphate (R01641, EC 2.2.1.1). Catalysed by transketolase: tkt (AMD24_00162).
(7) Sedoheptulose 7-phosphate + D-Glyceraldehyde 3-phosphate <=> D-Erythrose 4-phosphate + D-Fructose 6-phosphate. Reaction R08575. No gene is listed for this step.
(8) D-Erythrose 4-phosphate + D-Xylulose 5-phosphate <=> D-Fructose 6-phosphate + D-Glyceraldehyde 3-phosphate. D-Fructose 6-phosphate + D-Glyceraldehyde 3-phosphate <=> D-Erythrose 4-phosphate + D-Xylulose 5-phosphate (R01067, EC 2.2.1.1). Catalysed by transketolase: tkt.
(9) D-Fructose 6-phosphate <=> alpha-D-Glucose 6-phosphate. alpha-D-Glucose 6-phosphate <=> D-Fructose 6-phosphate (R13199, EC 5.3.1.9). Catalysed by glucose-6-phosphate isomerase: pgi (AMD24_00480).
(10) alpha-D-Glucose 6-phosphate <=> beta-D-Glucose 6-phosphate (R02739, EC 5.3.1.9). Catalysed by glucose-6-phosphate isomerase: pgi.

## Further reactions
* D-Fructose 6-phosphate => D-Fructose 1,6-bisphosphate. ATP + D-Fructose 6-phosphate <=> ADP + D-Fructose 1,6-bisphosphate (R00756, EC 2.7.1.11). Catalysed by ATP-dependent phosphofructokinase / diphosphate-dependent phosphofructokinase: pfkA1 (AMD24_00137).
* D-Fructose 1,6-bisphosphate <=> D-Glyceraldehyde 3-phosphate. D-Fructose 1,6-bisphosphate <=> Glycerone phosphate + D-Glyceraldehyde 3-phosphate (R01068, EC 4.1.2.13). Catalysed by fructose-bisphosphate aldolase, class I: fbaB (AMD24_00008).
* D-Ribose 5-phosphate <=> 5-Phospho-alpha-D-ribose 1-diphosphate. ATP + D-Ribose 5-phosphate <=> AMP + 5-Phospho-alpha-D-ribose 1-diphosphate (R01049, EC 2.7.6.1). Catalysed by ribose-phosphate pyrophosphokinase: prs (AMD24_00805).
* D-Fructose 6-phosphate <=> D-Fructose 1,6-bisphosphate. Diphosphate + D-Fructose 6-phosphate <=> Orthophosphate + D-Fructose 1,6-bisphosphate (R00764, EC 2.7.1.90). Catalysed by ATP-dependent phosphofructokinase / diphosphate-dependent phosphofructokinase: pfkA1.
* alpha-D-Glucose 6-phosphate <=> beta-D-Fructose 6-phosphate (R02740, EC 5.3.1.9). Catalysed by glucose-6-phosphate isomerase: pgi.
* alpha-D-Ribose 1-phosphate <=> D-Ribose 5-phosphate (R01057, EC 5.4.2.2). Catalysed by phosphoglucomutase: pgcA (AMD24_00394).

This pathway is Pentose phosphate pathway - Candidatus Xiphinematobacter sp. Idaho Grape.
KEGG pathway xii00030
Class: Metabolism > Carbohydrate metabolism

The pentose phosphate pathway is a process of glucose turnover that produces NADPH as reducing equivalents and pentoses as essential parts of nucleotides. There are two different phases in the pathway. One is irreversible oxidative phase in which glucose-6P is converted to ribulose-5P by oxidative decarboxylation, and NADPH is generated. The other is reversible non-oxidative phase in which phosphorylated sugars are interconverted to generate xylulose-5P, ribulose-5P, and ribose-5P. Phosphoribosyl pyrophosphate (PRPP) formed from ribose-5P is an activated compound used in the biosynthesis of histidine and purine/pyrimidine nucleotides. This pathway map also shows the Entner-Doudoroff pathway where 6-P-gluconate is dehydrated and then cleaved into pyruvate and glyceraldehyde-3P.

## Modules complete in this genome
* PRPP biosynthesis, ribose-5P => PRPP (M00005)
* Pentose phosphate pathway, oxidative phase, glucose-6P => ribulose-5P (M00006)
